Organism: Desulfomonile tiedjei DSM 6799. Proteins placed by automatic annotation (unreviewed entries).

Sub-pathway: CDP-diacylglycerol from sn-glycerol 3-phosphate
Step 1 of 3: glycerol-3-phosphate 1-O-acyltransferase (EC 2.3.1.15). Genes: Desti_1120 (I4C2P3)
  sn-glycerol 3-phosphate + an acyl-CoA = a 1-acyl-sn-glycero-3-phosphate + CoA [RHEA:15325]
Step 2 of 3: 1-acylglycerol-3-phosphate O-acyltransferase (EC 2.3.1.51). Genes: Desti_2718 (I4C754), Desti_5320 (I4CEB8)
  a 1-acyl-sn-glycero-3-phosphate + an acyl-CoA = a 1,2-diacyl-sn-glycero-3-phosphate + CoA [RHEA:19709]

Pathway: CDP-diacylglycerol biosynthesis (phospholipid metabolism) in Desulfomonile tiedjei DSM 6799.
